A KEGG organism pathway
Organism: Galbibacter sp. BG1 (Prokaryotes > Bacteria > Bacteroidota > Galbibacter)
Projected from a reference pathway through KEGG orthologs, so not all of it need apply to this organism.
Only part of this genome's gene assignments is listed here.

Reactions
  L-Aspartate => 4-Phospho-L-aspartate. ATP + L-Aspartate <=> ADP + 4-Phospho-L-aspartate (R00480, EC 2.7.2.4). Catalysed by aspartate kinase: HX109_08065; bifunctional aspartokinase / homoserine dehydrogenase 1: thrA (HX109_00040), thrA (HX109_09395).
  Sulfate => Adenylyl sulfate. ATP + Sulfate <=> Diphosphate + Adenylyl sulfate (R00529, EC 2.7.7.4). Catalysed by sulfate adenylyltransferase subunit 1: cysN (HX109_12560); sulfate adenylyltransferase subunit 2: HX109_12550.
  Pyruvate + L-Aspartate 4-semialdehyde => (2S,4S)-4-Hydroxy-2,3,4,5-tetrahydrodipicolinate. L-Aspartate 4-semialdehyde + Pyruvate <=> (2S,4S)-4-Hydroxy-2,3,4,5-tetrahydrodipicolinate + H2O (R10147, EC 4.3.3.7). Catalysed by 4-hydroxy-tetrahydrodipicolinate synthase: HX109_12835.
  (2S,4S)-4-Hydroxy-2,3,4,5-tetrahydrodipicolinate => 2,3,4,5-Tetrahydrodipicolinate. 2,3,4,5-Tetrahydrodipicolinate + NAD+ + H2O <=> (2S,4S)-4-Hydroxy-2,3,4,5-tetrahydrodipicolinate + NADH + H+ (R04198, EC 1.17.1.8). Catalysed by 4-hydroxy-tetrahydrodipicolinate reductase: dapB (HX109_11360).
  (2S,4S)-4-Hydroxy-2,3,4,5-tetrahydrodipicolinate => 2,3,4,5-Tetrahydrodipicolinate. 2,3,4,5-Tetrahydrodipicolinate + NADP+ + H2O <=> (2S,4S)-4-Hydroxy-2,3,4,5-tetrahydrodipicolinate + NADPH + H+ (R04199, EC 1.17.1.8). Catalysed by 4-hydroxy-tetrahydrodipicolinate reductase: dapB.

Other genes on the map
  HX109_06210: aspartate-semialdehyde dehydrogenase [K00133; EC 1.2.1.11]

This pathway is Monobactam biosynthesis - Galbibacter sp. BG1.
KEGG pathway gaa00261
Class: Metabolism > Biosynthesis of other secondary metabolites

Monobactams are beta-lactam antibiotics containing a monocyclic beta-lactam nucleus, which is structurally different from penicillin and cephalosporin core structures with another fused ring. This diagram shows biosynthesis of nocardicin A, a naturally occurring monobactam, via the pentapeptide formed by condensation of L-4-hydroxyphenylglycine (L-pHPG), L-arginine and L-serine. Other naturally occurring monobactams are also shown but the biosynthetic pathway is not yet fully characterized. Sulfazecin and other 3-aminomonobactamic acid derivatives are derived from serine or threonine, and tabtoxinine-beta-lactam is a phytotoxin. Aztreonam, a synthetic monobactam originally isolated as SQ 26,180 from Chromobacterium violaceum, is the first clinically used monobactam.
